Fructose and mannose metabolism - Mannheimia sp. USDA-ARS-USMARC-1261
KEGG pathway mvr00051
Organism: Mannheimia sp. USDA-ARS-USMARC-1261 (Prokaryotes > Bacteria > other Gammaproteobacteria > Mannheimia)
Projected from a reference pathway through KEGG orthologs, so not all of it need apply to this organism.
Class: Metabolism > Carbohydrate metabolism

Reactions:
  D-Mannose 6-phosphate <=> D-Mannose 1-phosphate (R01818, EC 5.4.2.8). Catalysed by phosphomannomutase: X781_11370, X781_50.
  D-Fructose => D-Fructose 6-phosphate. ATP + D-Fructose <=> ADP + D-Fructose 6-phosphate (R00760, EC 2.7.1.4). Catalysed by fructokinase: X781_20150.
  D-Fructose 6-phosphate => D-Fructose 1,6-bisphosphate. ATP + D-Fructose 6-phosphate <=> ADP + D-Fructose 1,6-bisphosphate (R00756, EC 2.7.1.11). Catalysed by 6-phosphofructokinase 1: X781_16260.
  D-Fructose 1,6-bisphosphate => D-Fructose 6-phosphate. D-Fructose 1,6-bisphosphate + H2O <=> D-Fructose 6-phosphate + Orthophosphate (R00762, EC 3.1.3.11). Catalysed by fructose-1,6-bisphosphatase II: X781_12310; fructose-1,6-bisphosphatase I: X781_3160.
  D-Fructose 1,6-bisphosphate <=> D-Glyceraldehyde 3-phosphate. D-Fructose 1,6-bisphosphate <=> Glycerone phosphate + D-Glyceraldehyde 3-phosphate (R01068, EC 4.1.2.13). Catalysed by fructose-bisphosphate aldolase, class II: X781_16760.
  D-Glyceraldehyde 3-phosphate <=> Glycerone phosphate (R01015, EC 5.3.1.1). Catalysed by triosephosphate isomerase (TIM): X781_3370.
  D-Fructose 1-phosphate <=> Glycerone phosphate + D-Glyceraldehyde (R02568, EC 4.1.2.13). Catalysed by fructose-bisphosphate aldolase, class II: X781_16760.
  D-Fructose 1-phosphate => D-Fructose 1,6-bisphosphate. ATP + D-Fructose 1-phosphate <=> ADP + D-Fructose 1,6-bisphosphate (R13203, EC 2.7.1.56). Catalysed by 1-phosphofructokinase: X781_8910.
  D-Fructose => D-Fructose 1-phosphate. Protein N(pi)-phospho-L-histidine + D-Fructose <=> Protein histidine + D-Fructose 1-phosphate (R03232, EC 2.7.1.202). Catalysed by fructose PTS system EIIBC or EIIC component: X781_8900.
  D-Mannose => D-Mannose 6-phosphate. Protein N(pi)-phospho-L-histidine + D-Mannose <=> Protein histidine + D-Mannose 6-phosphate (R02630, EC 2.7.1.191). Catalysed by mannose PTS system EIIAB component: X781_3420; mannose PTS system EIIC component: X781_3410; mannose PTS system EIID component: X781_3400.
  alpha-D-Glucose <=> D-Fructose (R00878, EC 5.3.1.5). Catalysed by xylose isomerase: X781_1740.
  D-Sorbitol => Sorbitol 6-phosphate. Protein N(pi)-phospho-L-histidine + D-Sorbitol <=> Protein histidine + Sorbitol 6-phosphate (R05820, EC 2.7.1.198). Catalysed by glucitol/sorbitol PTS system EIIA component: X781_570; glucitol/sorbitol PTS system EIIB component: X781_560; glucitol/sorbitol PTS system EIIC component: X781_550.
  Sorbitol 6-phosphate <=> D-Fructose 6-phosphate. Sorbitol 6-phosphate + NAD+ <=> D-Fructose 6-phosphate + NADH + H+ (R07133, EC 1.1.1.140). Catalysed by sorbitol-6-phosphate 2-dehydrogenase: X781_580.
  L-Fucose <=> L-Fuculose (R03163, EC 5.3.1.25, 5.3.1.3). Catalysed by L-fucose/D-arabinose isomerase: X781_370.
  L-Fuculose => L-Fuculose 1-phosphate. ATP + L-Fuculose <=> ADP + L-Fuculose 1-phosphate (R03241, EC 2.7.1.51). Catalysed by L-fuculokinase: X781_360.
  L-Fuculose 1-phosphate => (S)-Lactaldehyde + Glycerone phosphate. L-Fuculose 1-phosphate <=> Glycerone phosphate + (S)-Lactaldehyde (R02262, EC 4.1.2.17). Catalysed by L-fuculose-phosphate aldolase: X781_340.
  alpha-L-Fucopyranose <=> beta-L-Fucopyranose (R10764, EC 5.1.3.29). Catalysed by L-fucose mutarotase: X781_350.
  D-Mannitol 1-phosphate <=> D-Fructose 6-phosphate. D-Mannitol 1-phosphate + NAD+ <=> D-Fructose 6-phosphate + NADH + H+ (R00758, EC 1.1.1.17). Catalysed by mannitol-1-phosphate 5-dehydrogenase: X781_640.
  D-Mannitol 1-phosphate <=> Mannitol. D-Mannitol 1-phosphate + H2O <=> Mannitol + Orthophosphate (R02167, EC 3.1.3.22). Catalysed by mannitol-1-/sugar-/sorbitol-6-/2-deoxyglucose-6-phosphatase: X781_600.
  Mannitol => D-Mannitol 1-phosphate. Protein N(pi)-phospho-L-histidine + Mannitol <=> Protein histidine + D-Mannitol 1-phosphate (R02704, EC 2.7.1.197). Catalysed by mannitol PTS system EIICBA or EIICB component: X781_630.
